Cyanoamino acid metabolism in Kroppenstedtia pulmonis
Subsystem of 1380685.3 (emmamglass/ProbioticsAndWomensHealth), a genome-scale metabolic model of Kroppenstedtia pulmonis. It holds 4 reactions and 2 genes.
The model file names no subsystems; reactions are grouped by the subsystem or pathway that their identifiers have in BiGG, VMH, KEGG or MetaCyc, so a group may be only a fragment of its pathway.
Identifiers like kpul:GXN76_05065 are KEGG genes, often of other species, which seem to stand in for this genome's matching genes.

1. Formamidase, EC 3.5.1.49
   Formamide + H2O → Formate + NH3  (cytosol)
   Genes: kpul:GXN76_05065

2. (R)-Prunasin beta-D-glucohydrolase, EC 3.2.1.118
   H2O + (R)-Prunasin ⇌ Mandelonitrile + ALPHA-D-GLUCOSE  (cytosol)
   Genes: now:GBF35_11770

3. amygdalin beta-glucosidase, EC 3.2.1.117
   (R)-Prunasin + ALPHA-D-GLUCOSE ⇌ (R)-Amygdalin + H2O  (cytosol)
   Genes: now:GBF35_11770

4. rxn40387_c
   UDP-glucose + (R)-Prunasin ⇌ UDP + (R)-Amygdalin  (cytosol)

Genes: kpul:GXN76_05065, now:GBF35_11770